Phosphate and sulfur in Mycobacterium arosiense ATCC BAA 1401 DSM 45069
Subsystem of EMBL GEMs Mycobacterium arosiense ATCC BAA 1401 DSM 45069, a genome-scale metabolic model of Mycobacterium arosiense ATCC BAA 1401 DSM 45069. It holds 3 reactions and 1 gene.
The model file names no subsystems; reactions are grouped by the subsystem or pathway that their identifiers have in BiGG, VMH, KEGG or MetaCyc, so a group may be only a fragment of its pathway.

- Methanesulfonate + O2 + Flavin mononucleotide reduced => Formaldehyde + FMN + H+ + H2O + Sulfite in the cytosol. FmnRD dependent monooxygenase  methanesulfonate, encoded by WP_083066976.1.
- O2 + Flavin mononucleotide reduced + Hexanesulfonate => FMN + H+ + H2O + Sulfite + Hexanal in the cytosol. FMN dependent monooxygenase  hexanesulfonate, encoded by WP_083066976.1.
- O2 + Taurine + Flavin mononucleotide reduced => FMN + H+ + H2O + Sulfite + Aminoacetaldehyde in the cytosol. FMN dependent monooxygenase  taurine, encoded by WP_083066976.1.